Energy Metabolism in Vibrio scophthalmi VS 12
Subsystem of EMBL GEMs Vibrio scophthalmi VS 12, a genome-scale metabolic model of Vibrio scophthalmi VS 12. It holds 3 reactions and 1 gene.
The model file names no subsystems; reactions are grouped by the subsystem or pathway that their identifiers have in BiGG, VMH, KEGG or MetaCyc, so a group may be only a fragment of its pathway.

1. Quinon:iron(III) oxidoreductase
   2 Fe3+ [extracellular space] + Ubiquinol [cytosol] => 2 Fe2+ [extracellular space] + 2 H+ [extracellular space] + Ubiquinone [cytosol]

2. Cytochrome b Cytochrome c electron transfer
   Ferrocytochrome c C42H53FeN8O6S2 + Ferricytochrome c <=> Ferricytochrome b + Ferrocytochrome C  (cytosol)
   Genes: WP_065431192.1

3. Cytochrome b Menaquinone oxidoreductase
   Menaquinol 8 [cytosol] + 2 Ferricytochrome b [cytosol] => Menaquinone 8 [cytosol] + 2 H+ [periplasm] + 2 Ferrocytochrome c C42H53FeN8O6S2 [cytosol]